EMBL GEMs Runella limosa DSM 17973: 4 hydroxyphenylacetate catabolism
Organism: Runella limosa DSM 17973
6 reactions and 2 genes.
The model file names no subsystems; reactions are grouped by the subsystem or pathway that their identifiers have in BiGG, VMH, KEGG or MetaCyc, so a group may be only a fragment of its pathway.

1. 4 hydroxyphenylacetate 3 monooxygenase FADH2 (4HOXPACMOF), EC 1.14.14.9
   FADH2 + O2 + 4-Hydroxyphenylacetate -> FAD + H2O + 3-4-Dihydroxyphenylacetate  (cytosol)

2. 3 4 dihydroxyphenylacetate 2 3 dioxygenase (DHPDO), EC 1.13.11.15
   O2 + 3-4-Dihydroxyphenylacetate -> H+ + 2-Hydroxy-5-carboxymethylmuconate-Semialdehyde  (cytosol)

3. 5 carboxymethyl 2 hydroxymuconate delta isomerase (CMHMI), EC 5.3.3.10
   5-Carboxymethyl-2-hydroxymuconate -> 5-Carboxy-2-oxohept-3-enedioate  (cytosol)
   Genes: WP_028524333.1

4. 5 carboxy 2 oxohept 3 enedioate decarboxylation (OPTCCL)
   H+ + 5-Carboxy-2-oxohept-3-enedioate -> CO2 + 2-Hydroxyhepta-2-4-dienedioate  (cytosol)
   Genes: WP_028527187.1

5. 2hh24dd hydratase (2HH24DDH)
   H2O + 2-Hydroxyhepta-2-4-dienedioate -> 4-Hydroxy-2-ketopimelate  (cytosol)

6. 4h2kpi Lyase (4H2KPILY), EC 4.1.2.52
   4-Hydroxy-2-ketopimelate -> Pyruvate + Succinic semialdehyde  (cytosol)

Genes: WP_028524333.1, WP_028527187.1